Hopanoid biosynthesis in Evansella caseinilytica

Class: Secondary metabolite biosynthesis. Proteins placed by automatic annotation (unreviewed entries).

Other members. Genes: SAMN05421736_104234 (A0A1H3NWX0), SAMN05421736_12828 (A0A1H3UY07)
